Protein export - Miscanthus floridulus
KEGG pathway mflo03060
Organism: Miscanthus floridulus (Eukaryotes > Plants > Monocots > Grass family)
The steps and any description are KEGG's general ones. This genome's genes are matched to them by orthology.
Class: Genetic Information Processing > Folding, sorting and degradation

The protein export is the active transport of proteins from the cytoplasm to the exterior of the cell, or to the periplasmic compartment in Gram-negative bacteria. The sec dependent pathway is the general protein export system that transports newly synthesized proteins into or across the cell membrane. The translocation channel is formed from a conserved trimeric membrane protein complex, called the Sec61/SecY complex. The twin-arginine translocation (Tat) pathway is another protein transport system that transports folded proteins in bacteria, archaea, and chloroplasts. Many Tat systems comprise three functionally different membrane proteins, TatA, TatB, and TatC, but TatA and TatE seem to have overlapping functions, with TatA having by far the more important role.

## Genes
* 136464442: ATPase GET3B-like [K01551; EC 7.3.2.7, 7.3.-.-]
* 136467742: ATPase GET3B-like [K01551; EC 7.3.2.7, 7.3.-.-]
* 136493104: ATPase GET3B-like [K01551; EC 7.3.2.7, 7.3.-.-]
* 136493190: ATPase GET3B-like [K01551; EC 7.3.2.7, 7.3.-.-]
* 136552153: ATPase GET3A [K01551; EC 7.3.2.7, 7.3.-.-]
* 136455994: protein translocase subunit SECA1, chloroplastic-like [K03070; EC 7.4.2.8]
* 136486499: protein translocase subunit SECA2, chloroplastic-like isoform X1 [K03070; EC 7.4.2.8]
* 136486589: protein translocase subunit SECA2, chloroplastic-like isoform X1 [K03070; EC 7.4.2.8]
* 136471683: chloroplast processing peptidase-like [K03100; EC 3.4.21.89]
* 136476168: chloroplast processing peptidase-like [K03100; EC 3.4.21.89]
* 136477471: probable thylakoidal processing peptidase 2, chloroplastic [K03100; EC 3.4.21.89]
* 136494268: thylakoidal processing peptidase 1, chloroplastic-like [K03100; EC 3.4.21.89]
* 136496293: uncharacterized protein [K03100; EC 3.4.21.89]
* 136510767: uncharacterized protein [K03100; EC 3.4.21.89]
* 136534886: thylakoidal processing peptidase 1, chloroplastic-like [K03100; EC 3.4.21.89]
* 136534892: thylakoidal processing peptidase 1, chloroplastic-like [K03100; EC 3.4.21.89]
* 136537968: thylakoidal processing peptidase 1, chloroplastic-like [K03100; EC 3.4.21.89]
* 136546351: thylakoidal processing peptidase 1, chloroplastic-like [K03100; EC 3.4.21.89]
* 136496923: signal recognition particle subunit SRP19 [K03105]
* 136450614: signal recognition particle subunit SRP54 2 [K03106; EC 3.6.5.4]
* 136458433: signal recognition particle subunit SRP54 2-like [K03106; EC 3.6.5.4]
* 136458434: signal recognition particle subunit SRP54 2-like [K03106; EC 3.6.5.4]
* 136459919: signal recognition particle subunit SRP54 2-like [K03106; EC 3.6.5.4]
* 136460014: signal recognition particle subunit SRP54 2-like [K03106; EC 3.6.5.4]
* 136460018: signal recognition particle subunit SRP54 2-like [K03106; EC 3.6.5.4]
* 136471299: signal recognition particle subunit SRP54 2-like [K03106; EC 3.6.5.4]
* 136481451: signal recognition particle subunit SRP54, chloroplastic-like isoform X1 [K03106; EC 3.6.5.4]
* 136481501: signal recognition particle subunit SRP54, chloroplastic-like [K03106; EC 3.6.5.4]
* 136486296: signal recognition particle subunit SRP54, chloroplastic-like isoform X1 [K03106; EC 3.6.5.4]
* 136494354: LOW QUALITY PROTEIN: signal recognition particle subunit SRP54 2-like [K03106; EC 3.6.5.4]
* 136507937: signal recognition particle subunit SRP54, chloroplastic-like [K03106; EC 3.6.5.4]
* 136508168: signal recognition particle subunit SRP54, chloroplastic-like [K03106; EC 3.6.5.4]
* 136513151: signal recognition particle subunit SRP54 2-like isoform X1 [K03106; EC 3.6.5.4]
* 136517867: signal recognition particle subunit SRP54 2-like [K03106; EC 3.6.5.4]
* 136530724: signal recognition particle subunit SRP54 2-like [K03106; EC 3.6.5.4]
* 136545954: signal recognition particle subunit SRP54 2-like [K03106; EC 3.6.5.4]
* 136459947: cell division protein FtsY homolog, chloroplastic-like [K03110]
* 136522624: sec-independent protein translocase protein TatA [K03116]
* 136461787: inner membrane protein ALBINO3, chloroplastic-like [K03217]
* 136493776: mitochondrial inner membrane protein OXA1-like isoform X1 [K03217]
* 136516602: ALBINO3-like protein 1, chloroplastic isoform X1 [K03217]
* 136540785: mitochondrial inner membrane protein OXA1-like [K03217]
* 136512849: protein transport protein Sec61 subunit beta-like [K09481]
* 136462460: luminal-binding protein 2-like [K09490; EC 5.6.1.10]
* 136462616: luminal-binding protein 2 [K09490; EC 5.6.1.10]
* 136475468: luminal-binding protein 2-like [K09490; EC 5.6.1.10]
* 136475537: luminal-binding protein 2-like [K09490; EC 5.6.1.10]
* 136506421: uncharacterized protein [K09490; EC 5.6.1.10]
* 136506491: luminal-binding protein 4-like [K09490; EC 5.6.1.10]
* 136506629: luminal-binding protein 4-like [K09490; EC 5.6.1.10]
* 136506630: luminal-binding protein 4-like [K09490; EC 5.6.1.10]
* 136507028: luminal-binding protein 4-like [K09490; EC 5.6.1.10]
* 136507031: luminal-binding protein 4-like [K09490; EC 5.6.1.10]
* 136507187: luminal-binding protein-like [K09490; EC 5.6.1.10]
* 136507200: uncharacterized protein [K09490; EC 5.6.1.10]
* 136507204: luminal-binding protein-like [K09490; EC 5.6.1.10]
* 136532147: luminal-binding protein 4-like [K09490; EC 5.6.1.10]
* 136538204: heat shock 70 kDa protein BIP2 [K09490; EC 5.6.1.10]
* 136538351: heat shock 70 kDa protein BIP2-like [K09490; EC 5.6.1.10]
* 136543092: heat shock 70 kDa protein BIP2-like [K09490; EC 5.6.1.10]
* 136544906: heat shock 70 kDa protein BIP2-like [K09490; EC 5.6.1.10]
* 136544907: uncharacterized protein [K09490; EC 5.6.1.10]
* 136482669: mitochondrial ATP-independent inner membrane protease subunit 1a-like [K09647; EC 3.4.21.-]
* 136483062: mitochondrial ATP-independent inner membrane protease subunit 1a-like [K09647; EC 3.4.21.-]
* 136483067: mitochondrial ATP-independent inner membrane protease subunit 1a-like [K09647; EC 3.4.21.-]
* 136485481: mitochondrial ATP-independent inner membrane protease subunit 1a-like [K09647; EC 3.4.21.-]
* 136485494: mitochondrial ATP-independent inner membrane protease subunit 1a-like [K09647; EC 3.4.21.-]
* 136481229: uncharacterized protein [K09648; EC 3.4.21.-]
* 136493815: uncharacterized protein [K09648; EC 3.4.21.-]
* 136495523: uncharacterized protein [K09648; EC 3.4.21.-]
* 136507822: uncharacterized protein [K09648; EC 3.4.21.-]
* 136539212: uncharacterized protein [K09648; EC 3.4.21.-]
* 136540654: uncharacterized protein [K09648; EC 3.4.21.-]
* 136514738: uncharacterized protein isoform X1 [K12275]
* 136470665: signal peptidase complex subunit 1-like [K12946; EC 3.4.-.-]
* 136538508: signal peptidase complex subunit 1-like [K12946; EC 3.4.-.-]
* 136451701: signal peptidase complex subunit 3-like [K12948; EC 3.4.-.-]
* 136468065: uncharacterized protein [K13280; EC 3.4.21.89]
* 136478455: uncharacterized protein [K13280; EC 3.4.21.89]
* 136505147: uncharacterized protein [K13280; EC 3.4.21.89]
* 136506783: uncharacterized protein [K13280; EC 3.4.21.89]
* 136512448: uncharacterized protein [K13280; EC 3.4.21.89]
* 136517551: uncharacterized protein [K13280; EC 3.4.21.89]
* 136517592: uncharacterized protein [K13280; EC 3.4.21.89]
* 136535841: signal recognition particle receptor subunit alpha [K13431]
